A KEGG organism pathway
Organism: Vulcanisaeta souniana (Prokaryotes > Archaea > Thermoproteota > Vulcanisaeta)
Genes are placed on KEGG's reference pathway by orthology. The organism may not use every step.
Only part of this genome's gene assignments is listed here.

## Genes
Vsou_07180: ATP-dependent DNA ligase [K10747; EC 6.5.1.1, 6.5.1.6, 6.5.1.7]

Name of this pathway: Mismatch repair - Vulcanisaeta souniana
KEGG pathway vso03430
Class: Genetic Information Processing > Replication and repair
